A KEGG organism pathway
Organism: Pseudomonas xantholysinigenes (Prokaryotes > Bacteria > other Gammaproteobacteria > Pseudomonas)
Derived from the reference map by orthology, which does not show that the pathway is active here.

Reaction sequence 1 (genes listed for only part of it)
1. Sulfur-carrier protein => Adenylyl-[sulfur-carrier protein]. Reaction R07459. No gene is listed for this step.
2. Adenylyl-[sulfur-carrier protein] => Thiocarboxy-[sulfur-carrier protein]. [Enzyme]-S-sulfanylcysteine + Adenylyl-[sulfur-carrier protein] + Reduced acceptor <=> AMP + Thiocarboxy-[sulfur-carrier protein] + [Enzyme]-cysteine + Acceptor (R07461, EC 2.8.1.4). Catalysed by tRNA uracil 4-sulfurtransferase: thiI (HU772_023075).
3. New starting compound: Glycine => Iminoglycine. Glycine + Oxygen <=> Iminoglycine + Hydrogen peroxide (R07463, EC 1.4.3.19). Catalysed by glycine oxidase: thiO (HU772_003815).
4. 1-Deoxy-D-xylulose 5-phosphate + Iminoglycine + Thiocarboxy-[sulfur-carrier protein] => 2-[(2R,5Z)-2-Carboxy-4-methylthiazol-5(2H)-ylidene]ethyl phosphate. 1-Deoxy-D-xylulose 5-phosphate + Iminoglycine + Thiocarboxy-[sulfur-carrier protein] <=> 2-[(2R,5Z)-2-Carboxy-4-methylthiazol-5(2H)-ylidene]ethyl phosphate + Sulfur-carrier protein + 2 H2O (R10247, EC 2.8.1.10). Catalysed by thiazole synthase: HU772_023365.
5. 2-[(2R,5Z)-2-Carboxy-4-methylthiazol-5(2H)-ylidene]ethyl phosphate => 2-(2-Carboxy-4-methylthiazol-5-yl)ethyl phosphate. Reaction R09977. No gene is listed for this step.
6. New starting compound: Aminoimidazole ribotide => 4-Amino-2-methyl-5-(phosphooxymethyl)pyrimidine. Aminoimidazole ribotide + S-Adenosyl-L-methionine <=> 4-Amino-2-methyl-5-(phosphooxymethyl)pyrimidine + 5'-Deoxyadenosine + L-Methionine + Formate + CO (R03472, EC 4.1.99.17). Catalysed by phosphomethylpyrimidine synthase: thiC (HU772_022455).
7. 4-Amino-2-methyl-5-(phosphooxymethyl)pyrimidine => 4-Amino-5-hydroxymethyl-2-methylpyrimidine diphosphate. ATP + 4-Amino-2-methyl-5-(phosphooxymethyl)pyrimidine <=> ADP + 4-Amino-5-hydroxymethyl-2-methylpyrimidine diphosphate (R04509, EC 2.7.4.7). Catalysed by hydroxymethylpyrimidine/phosphomethylpyrimidine kinase: HU772_003145.
8. 4-Amino-5-hydroxymethyl-2-methylpyrimidine diphosphate + 2-(2-Carboxy-4-methylthiazol-5-yl)ethyl phosphate => Thiamin monophosphate. 4-Amino-5-hydroxymethyl-2-methylpyrimidine diphosphate + 2-(2-Carboxy-4-methylthiazol-5-yl)ethyl phosphate <=> Thiamin monophosphate + Diphosphate + CO2 (R10712, EC 2.5.1.3). Catalysed by thiamine-phosphate pyrophosphorylase: thiE (HU772_003140).
9. Thiamin monophosphate => Thiamin diphosphate. ATP + Thiamin monophosphate <=> ADP + Thiamin diphosphate (R00617, EC 2.7.4.16). Catalysed by thiamine-monophosphate kinase: thiL (HU772_002785).

Reaction sequence 2 (genes listed for only part of it)
1. 5-(2-Hydroxyethyl)-4-methylthiazole => 4-Methyl-5-(2-phosphooxyethyl)thiazole. Reaction R04448. No gene is listed for this step.
2. New starting compound: 4-Amino-5-hydroxymethyl-2-methylpyrimidine => 4-Amino-2-methyl-5-(phosphooxymethyl)pyrimidine. ATP + 4-Amino-5-hydroxymethyl-2-methylpyrimidine <=> ADP + 4-Amino-2-methyl-5-(phosphooxymethyl)pyrimidine (R03471, EC 2.7.1.49). Catalysed by hydroxymethylpyrimidine/phosphomethylpyrimidine kinase: HU772_003145.
3. 4-Amino-2-methyl-5-(phosphooxymethyl)pyrimidine => 4-Amino-5-hydroxymethyl-2-methylpyrimidine diphosphate. Reaction R04509 (HU772_003145), as in step 7 of reaction sequence 1.
4. 4-Amino-5-hydroxymethyl-2-methylpyrimidine diphosphate + 4-Methyl-5-(2-phosphooxyethyl)thiazole => Thiamin monophosphate. 4-Amino-5-hydroxymethyl-2-methylpyrimidine diphosphate + 4-Methyl-5-(2-phosphooxyethyl)thiazole <=> Diphosphate + Thiamin monophosphate (R03223, EC 2.5.1.3). Catalysed by thiamine-phosphate pyrophosphorylase: thiE.

Further reactions
- Thiamin monophosphate => Thiamine. Thiamin monophosphate + H2O <=> Thiamine + Orthophosphate (R02135, EC 3.1.3.100). Catalysed by ribosome biogenesis GTPase / thiamine phosphate phosphatase: rsgA (HU772_022350).
- Thiamin diphosphate => Thiamin monophosphate. Thiamin diphosphate + H2O <=> Thiamin monophosphate + Orthophosphate (R00615, EC 3.6.1.-). Catalysed by ribosome biogenesis GTPase / thiamine phosphate phosphatase: rsgA.
- Thiamin diphosphate => Thiamin triphosphate. Thiamin diphosphate + ADP <=> Thiamin triphosphate + AMP (R11319, EC 2.7.4.3). Catalysed by adenylate kinase: adk (HU772_019150).
- D-Glyceraldehyde 3-phosphate + Pyruvate => 1-Deoxy-D-xylulose 5-phosphate. Pyruvate + D-Glyceraldehyde 3-phosphate <=> 1-Deoxy-D-xylulose 5-phosphate + CO2 (R05636, EC 2.2.1.7). Catalysed by 1-deoxy-D-xylulose-5-phosphate synthase: dxs (HU772_002820).
- [Enzyme]-cysteine + L-Cysteine => [Enzyme]-S-sulfanylcysteine. [Enzyme]-cysteine + L-Cysteine <=> [Enzyme]-S-sulfanylcysteine + L-Alanine (R07460, EC 2.8.1.7). Catalysed by cysteine desulfurase: HU772_014730, HU772_020440.

Compounds on the reference map, across all species
NAD+; Pyridoxal phosphate; Pyruvate; Glycine; Thiamin diphosphate; L-Tyrosine; L-Cysteine; D-Glyceraldehyde 3-phosphate; Thiamine; Thiamin monophosphate; 4-Amino-5-hydroxymethyl-2-methylpyrimidine; Thiamine acetic acid; Thiamin triphosphate; Aminoimidazole ribotide; 5-(2-Hydroxyethyl)-4-methylthiazole; 4-Methyl-5-(2-phosphooxyethyl)thiazole; 4-Amino-2-methyl-5-(phosphooxymethyl)pyrimidine; 4-Amino-5-hydroxymethyl-2-methylpyrimidine diphosphate; Thiamine aldehyde; 1-Deoxy-D-xylulose 5-phosphate; Iminoglycine; Sulfur-carrier protein; [Enzyme]-cysteine; [Enzyme]-S-sulfanylcysteine; Adenylyl-[sulfur-carrier protein]; Thiocarboxy-[sulfur-carrier protein]; N-Formyl-4-amino-5-aminomethyl-2-methylpyrimidine; 2-[(2R,5Z)-2-Carboxy-4-methylthiazol-5(2H)-ylidene]ethyl phosphate; 2-(2-Carboxy-4-methylthiazol-5-yl)ethyl phosphate; 4-Amino-5-aminomethyl-2-methylpyrimidine; ADP-5-ethyl-4-methylthiazole-2-carboxylate

Name of this pathway: Thiamine metabolism - Pseudomonas xantholysinigenes
KEGG pathway pxn00730
Class: Metabolism > Metabolism of cofactors and vitamins

Related pathways
- Glycolysis / Gluconeogenesis; Purine metabolism; Glycine, serine and threonine metabolism; Cysteine and methionine metabolism; Phenylalanine, tyrosine and tryptophan biosynthesis; Vitamin B6 metabolism
